A KEGG organism pathway
Organism: Rothia amarae (Prokaryotes > Bacteria > Actinomycetota > Rothia)
Projected from a reference pathway through KEGG orthologs, so not all of it need apply to this organism.
Only part of this genome's gene assignments is listed here.

## Genes
  cydB (IDM48_06995): cytochrome bd ubiquinol oxidase subunit II [K00426; EC 7.1.1.7]
  ppa (IDM48_01435): inorganic pyrophosphatase [K01507; EC 3.6.1.1]
  atpB (IDM48_04775): F-type H+-transporting ATPase subunit a [K02108]
  IDM48_04785: F0F1 ATP synthase subunit B [K02109]
  atpE (IDM48_04780): F-type H+-transporting ATPase subunit c [K02110]
  atpD (IDM48_04805): F-type H+/Na+-transporting ATPase subunit beta [K02112; EC 7.1.2.2, 7.2.2.1]
  IDM48_04810: F0F1 ATP synthase subunit epsilon [K02114]
  ctaD (IDM48_06160): cytochrome c oxidase subunit I [K02274; EC 7.1.1.9]
  coxB (IDM48_06155): cytochrome c oxidase subunit II [K02275; EC 7.1.1.9]
  ppk2 (IDM48_03270): polyphosphate kinase [K22468; EC 2.7.4.34]

The pathway described above: Oxidative phosphorylation - Rothia amarae
KEGG pathway rama00190
Class: Metabolism > Energy metabolism

## Modules complete in this genome
  Cytochrome c oxidase, prokaryotes (M00155)
  F-type ATPase, prokaryotes and chloroplasts (M00157)
